# O-Antigen nucleotide sugar biosynthesis - Fusarium venenatum
KEGG pathway fvn00541
Organism: Fusarium venenatum (Eukaryotes > Fungi > Ascomycetes > Sordariomycetes)
Projected from a reference pathway through KEGG orthologs, so not all of it need apply to this organism.
Class: Metabolism > Glycan biosynthesis and metabolism

## Reactions
* UDP-glucose => UDP-glucuronate. UDP-glucose + H2O + 2 NAD+ <=> UDP-glucuronate + 2 NADH + 2 H+ (R00286, EC 1.1.1.22). Catalysed by UDPglucose 6-dehydrogenase: FVRRES_07309.
* GDP-mannose => GDP-4-dehydro-6-deoxy-D-mannose. GDP-mannose <=> GDP-4-dehydro-6-deoxy-D-mannose + H2O (R00888, EC 4.2.1.47). Catalysed by GDPmannose 4,6-dehydratase: FVRRES_13782.
* D-Mannose 1-phosphate <=> GDP-mannose. GTP + D-Mannose 1-phosphate <=> Diphosphate + GDP-mannose (R00885, EC 2.7.7.13). Catalysed by mannose-1-phosphate guanylyltransferase: FVRRES_05420, FVRRES_08902.
* Ferricytochrome b5 => Ferrocytochrome b5. NADH + 2 Ferricytochrome b5 <=> NAD+ + 2 Ferrocytochrome b5 + H+ (R00100, EC 1.6.2.2). Catalysed by cytochrome-b5 reductase: FVRRES_01161, FVRRES_02523, FVRRES_06541, FVRRES_08308, FVRRES_11700.
* D-Glucose 1-phosphate <=> UDP-glucose. UTP + D-Glucose 1-phosphate <=> Diphosphate + UDP-glucose (R00289, EC 2.7.7.9). Catalysed by UTP--glucose-1-phosphate uridylyltransferase: FVRRES_00694.
* N-Acetyl-alpha-D-glucosamine 1-phosphate => UDP-N-acetyl-alpha-D-glucosamine. UTP + N-Acetyl-alpha-D-glucosamine 1-phosphate <=> Diphosphate + UDP-N-acetyl-alpha-D-glucosamine (R00416, EC 2.7.7.23). Catalysed by UDP-N-acetylglucosamine/UDP-N-acetylgalactosamine diphosphorylase: FVRRES_01094.
